Pathway: Choline metabolism in cancer - Piliocolobus tephrosceles (Ugandan red Colobus)
KEGG pathway pteh05231
Organism: Piliocolobus tephrosceles (Ugandan red Colobus) (Eukaryotes > Animals > Mammals > Primates)
Genes are placed on KEGG's reference pathway by orthology. The organism may not use every step.
Class: Human Diseases > Cancer: overview

Interactions and regulation (reference wiring, genes placed by orthology)
  Key: -> activation, -| inhibition, => induced expression, =| repressed expression, --- binding, -+- dissociation, ..> indirect effect, -/- lost interaction, ... state change.
  EGF group (EGF, PDGFA, PDGFB, PDGFD, PDGFC) -> EGFR/PDGFRA/PDGFRB
  EGFR/PDGFRA/PDGFRB -> GRB2; PIK3CA group (PIK3CA, PIK3CB, PIK3CD, PIK3R1, PIK3R3, PIK3R2)
  GRB2 -> SOS1/SOS2
  SOS1/SOS2 -> KRAS/NRAS
  KRAS/NRAS -> RAF1; RALGDS/111530411 [RALGDS]
  KRAS/NRAS -> PLD2/PLD1; PLCG1 (indirect effect)
  RAF1 -> PLD2/PLD1; CHKA/CHKB (indirect effect)
  RAF1 -> MAP2K1/MAP2K2 (phosphorylation)
  MAP2K1/MAP2K2 -> MAPK3/MAPK1 (phosphorylation)
  MAPK3/MAPK1 -| PCYT1B/PCYT1A (phosphorylation)
  MAPK3/MAPK1 => PLA2G4C group (PLA2G4C, PLA2G4E, PLA2G4B, PLA2G4D, PLA2G4A, 111534477 [PLA2G4], 113224231 [PLA2G4])
  RALGDS/111530411 [RALGDS] -> MAPK10/MAPK9/MAPK8
  RALGDS/111530411 [RALGDS] -> PLD2/PLD1; CHKA/CHKB (indirect effect)
  MAPK10/MAPK9/MAPK8 -| PCYT1B/PCYT1A (phosphorylation)
  MAPK10/MAPK9/MAPK8 => PLA2G4C group
  PIK3CA group -> Phosphatidylinositol-3,4,5-trisphosphate
  PIK3CA group -> CHKA/CHKB; PLD2/PLD1 (indirect effect)
  AKT1/AKT3/AKT2 -| TSC1/TSC2 (phosphorylation)
  RHEB -> MTOR
  MTOR -> RPS6KB2 (phosphorylation)
  MTOR -| EIF4EBP1 (phosphorylation)
  111541933 [SP1] -> SLC5A7 group (SLC5A7, SLC44A1, SLC44A4, SLC44A2, SLC44A5, SLC44A3, SLC22A1, SLC22A2, SLC22A3, SLC22A5, SLC22A4) (indirect effect)
  HIF1A -> CHKA/CHKB (indirect effect)
  Phosphatidate -> RAF1; MTOR; PIP5K1C/PIP5K1B/PIP5K1A; RAC1/RAC2/RAC3
  RAC1/RAC2/RAC3 -> WASF1/WASF2/WASF3 (indirect effect)
  PIP5K1C/PIP5K1B/PIP5K1A -> WAS (indirect effect)
  JUN/FOS -> CHKA/CHKB (indirect effect)
  111541933 [SP1] -> PLD2/PLD1 (indirect effect)
  111541933 [SP1] -> PCYT1B/PCYT1A (indirect effect)
  Diacylglycerol -> PRKCA/PRKCB/PRKCG

Genes
  PIP5K1C (111520668): phosphatidylinositol 4-phosphate 5-kinase type-1 gamma isoform X1 [K00889; EC 2.7.1.68]
  PIP5K1B (111543331): phosphatidylinositol 4-phosphate 5-kinase type-1 beta [K00889; EC 2.7.1.68]
  PIP5K1A (111543644): phosphatidylinositol 4-phosphate 5-kinase type-1 alpha isoform X1 [K00889; EC 2.7.1.68]
  DGKG (111523181): diacylglycerol kinase gamma isoform X1 [K00901; EC 2.7.1.107]
  DGKD (111523756): diacylglycerol kinase delta isoform X1 [K00901; EC 2.7.1.107]
  DGKI (111524791): LOW QUALITY PROTEIN: diacylglycerol kinase iota [K00901; EC 2.7.1.107]
  DGKK (111531431): diacylglycerol kinase kappa [K00901; EC 2.7.1.107]
  DGKE (111537608): diacylglycerol kinase epsilon [K00901; EC 2.7.1.107]
  DGKQ (111539043): LOW QUALITY PROTEIN: diacylglycerol kinase theta [K00901; EC 2.7.1.107]
  DGKH (111540526): diacylglycerol kinase eta isoform X1 [K00901; EC 2.7.1.107]
  DGKA (111541870): diacylglycerol kinase alpha isoform X1 [K00901; EC 2.7.1.107]
  DGKZ (111544911): diacylglycerol kinase zeta isoform X1 [K00901; EC 2.7.1.107]
  DGKB (111545021): diacylglycerol kinase beta isoform X1 [K00901; EC 2.7.1.107]
  PIK3CA (111521403): phosphatidylinositol 4,5-bisphosphate 3-kinase catalytic subunit alpha isoform [K00922; EC 2.7.1.153]
  PIK3CB (111523340): phosphatidylinositol 4,5-bisphosphate 3-kinase catalytic subunit beta isoform [K00922; EC 2.7.1.153]
  PIK3CD (111544647): phosphatidylinositol 4,5-bisphosphate 3-kinase catalytic subunit delta isoform isoform X1 [K00922; EC 2.7.1.153]
  PCYT1B (111536273): choline-phosphate cytidylyltransferase B [K00968; EC 2.7.7.15]
  PCYT1A (111544344): choline-phosphate cytidylyltransferase A [K00968; EC 2.7.7.15]
  CHPT1 (111522939): cholinephosphotransferase 1 [K00994; EC 2.7.8.2]
  PLPP3 (111523286): phospholipid phosphatase 3 [K01080; EC 3.1.3.4, 3.1.3.113, 3.1.3.114, 3.1.3.115]
  PLPP2 (111528880): phospholipid phosphatase 2 isoform X1 [K01080; EC 3.1.3.4, 3.1.3.113, 3.1.3.114, 3.1.3.115]
  111533512: phospholipid phosphatase 2-like [K01080; EC 3.1.3.4, 3.1.3.113, 3.1.3.114, 3.1.3.115]
  PLPP1 (111541632): phospholipid phosphatase 1 isoform X1 [K01080; EC 3.1.3.4, 3.1.3.113, 3.1.3.114, 3.1.3.115]
  PLD2 (111521351): phospholipase D2 [K01115; EC 3.1.4.4]
  PLD1 (111543478): phospholipase D1 isoform X1 [K01115; EC 3.1.4.4]
  PLCG1 (111553217): 1-phosphatidylinositol 4,5-bisphosphate phosphodiesterase gamma-1 isoform X1 [K01116; EC 3.1.4.11]
  PIK3R1 (111539891): phosphatidylinositol 3-kinase regulatory subunit alpha isoform X1 [K02649]
  PIK3R3 (111548774): phosphatidylinositol 3-kinase regulatory subunit gamma [K02649]
  PIK3R2 (111554247): phosphatidylinositol 3-kinase regulatory subunit beta [K02649]
  PRKCA (111542503): protein kinase C alpha type isoform X1 [K02677; EC 2.7.11.13]
  SOS1 (111545353): son of sevenless homolog 1 isoform X1 [K03099]
  SOS2 (111549528): son of sevenless homolog 2 isoform X1 [K03099]
  EGF (111547933): pro-epidermal growth factor [K04357]
  PDGFA (111523727): platelet-derived growth factor subunit A isoform X1 [K04359]
  EGFR (111555709): epidermal growth factor receptor isoform X1 [K04361; EC 2.7.10.1]
  PDGFRA (111520430): platelet-derived growth factor receptor alpha isoform X1 [K04363; EC 2.7.10.1]
  GRB2 (111542428): growth factor receptor-bound protein 2 [K04364]
  RAF1 (111546904): RAF proto-oncogene serine/threonine-protein kinase isoform X1 [K04366; EC 2.7.11.1]
  MAP2K1 (111548354): dual specificity mitogen-activated protein kinase kinase 1 [K04368; EC 2.7.12.2]
  MAP2K2 (111521954): dual specificity mitogen-activated protein kinase kinase 2 [K04369; EC 2.7.12.2]
  MAPK3 (111525729): mitogen-activated protein kinase 3 isoform X1 [K04371; EC 2.7.11.24]
  MAPK1 (111530673): mitogen-activated protein kinase 1 [K04371; EC 2.7.11.24]
  FOS (111521118): proto-oncogene c-Fos [K04379]
  RAC1 (111530500): ras-related C3 botulinum toxin substrate 1 [K04392]
  MAPK10 (111530867): mitogen-activated protein kinase 10 isoform X1 [K04440; EC 2.7.11.24]
  MAPK9 (111535725): mitogen-activated protein kinase 9 isoform X1 [K04440; EC 2.7.11.24]
  MAPK8 (111554538): mitogen-activated protein kinase 8 isoform X1 [K04440; EC 2.7.11.24]
  JUN (111523160): transcription factor AP-1 [K04448]
  AKT1 (111538340): RAC-alpha serine/threonine-protein kinase [K04456; EC 2.7.11.1]
  AKT3 (111545216): RAC-gamma serine/threonine-protein kinase isoform X1 [K04456; EC 2.7.11.1]
  AKT2 (111554120): RAC-beta serine/threonine-protein kinase isoform X1 [K04456; EC 2.7.11.1]
  111541933: transcription factor Sp1 isoform X1 [K04684]
  RPS6KB2 (111522215): ribosomal protein S6 kinase beta-2 isoform X2 [K04688; EC 2.7.11.1]
  PDGFRB (111552670): platelet-derived growth factor receptor beta [K05089; EC 2.7.10.1]
  PDGFD (111540080): platelet-derived growth factor D isoform X1 [K05450]
  PDGFC (111553384): platelet-derived growth factor C [K05450]
  WAS (111535699): wiskott-Aldrich syndrome protein [K05747]
  WASF2 (111547628): WAS protein family, member 2 [K05748]
  WASF1 (111538566): WAS protein family, member 1 [K05753]
  WASF3 (111525011): WAS protein family, member 3 [K06083]
  LYPLA1 (111521077): acyl-protein thioesterase 1 isoform X1 [K06128; EC 3.1.1.5]
  111547840: acyl-protein thioesterase 1-like [K06128; EC 3.1.1.5]
  SLC44A1 (111536118): choline transporter-like protein 1 isoform X1 [K06515]
  MTOR (111526309): serine/threonine-protein kinase mTOR isoform X1 [K07203; EC 2.7.11.1]
  EIF4EBP1 (111544131): eukaryotic translation initiation factor 4E-binding protein 1 isoform X1 [K07205]
  TSC1 (111523975): hamartin isoform X1 [K07206]
  TSC2 (111524144): tuberin isoform X1 [K07207]
  RHEB (111551439): GTP-binding protein Rheb [K07208]
  KRAS (111540622): GTPase KRas isoform X1 [K07827]
  NRAS (111549619): GTPase NRas [K07828]
  RAC2 (111549042): ras-related C3 botulinum toxin substrate 2 [K07860]
  RAC3 (111527658): ras-related C3 botulinum toxin substrate 3 isoform X2 [K07861]
  SLC22A1 (111547274): MFS transporter, OCT family, solute carrier family 22 (organic cation transporter), member 1 [K08198]
  SLC22A2 (111547341): MFS transporter, OCT family, solute carrier family 22 (organic cation transporter), member 2 [K08199]
  SLC22A3 (111547261): MFS transporter, OCT family, solute carrier family 22 (organic cation transporter), member 3 [K08200]
  SLC22A5 (111529546): MFS transporter, OCT family, solute carrier family 22 (organic cation transporter), member 4/5/21 [K08202]
  SLC22A4 (111529560): MFS transporter, OCT family, solute carrier family 22 (organic cation transporter), member 4/5/21 [K08202]
  HIF1A (111555672): hypoxia-inducible factor 1-alpha isoform X1 [K08268]
  RALGDS (111524003): ral guanine nucleotide dissociation stimulator [K08732]
  111530411: ral guanine nucleotide dissociation stimulator [K08732]
  CHKA (111522455): choline kinase alpha [K14156; EC 2.7.1.32, 2.7.1.82]
  CHKB (111548872): choline\/ethanolamine kinase isoform X4 [K14156; EC 2.7.1.32, 2.7.1.82]
  SLC5A7 (111528435): solute carrier family 5 (high affinity choline transporter), member 7 [K14387]
  SLC44A3 (111555143): solute carrier family 44 (choline transporter-like protein), member 3 [K15282]
  SLC44A4 (111523904): choline transporter-like protein 4 isoform X1 [K15377]
  SLC44A2 (111527708): choline transporter-like protein 2 isoform X1 [K15377]
  SLC44A5 (111539339): choline transporter-like protein 5 [K15377]
  PLA2G4C (111520161): cytosolic phospholipase A2 gamma [K16342; EC 3.1.1.4]
  PLA2G4E (111531132): cytosolic phospholipase A2 epsilon [K16342; EC 3.1.1.4]
  PLA2G4B (111531141): cytosolic phospholipase A2 beta [K16342; EC 3.1.1.4]
  PLA2G4D (111531158): cytosolic phospholipase A2 delta [K16342; EC 3.1.1.4]
  111534477: cytosolic phospholipase A2 zeta [K16342; EC 3.1.1.4]
  PLA2G4A (111536920): cytosolic phospholipase A2 isoform X1 [K16342; EC 3.1.1.4]
  113224231: cytosolic phospholipase A2 zeta [K16342; EC 3.1.1.4]
  PDGFB (111549133): platelet-derived growth factor subunit B [K17386]
  GPCPD1 (111546467): glycerophosphocholine phosphodiesterase GPCPD1 isoform X1 [K18695; EC 3.1.4.2]
  PRKCB (111524197): protein kinase C beta type isoform X1 [K19662; EC 2.7.11.13]
  PRKCG (111530493): protein kinase C gamma type isoform X1 [K19663; EC 2.7.11.13]
